Organism: Algoriphagus yeomjeoni. Proteins placed by automatic annotation (unreviewed entries).

Sub-pathway: D-glyceraldehyde 3-phosphate and acetaldehyde from 2-deoxy-alpha-D-ribose 1-phosphate
Step 2 of 2: deoxyribose-phosphate aldolase (EC 4.1.2.4). Genes: deoC (LV83_00157, A0A327PRI1)
  2-deoxy-D-ribose 5-phosphate = D-glyceraldehyde 3-phosphate + acetaldehyde [RHEA:12821]

Pathway: 2-deoxy-D-ribose 1-phosphate degradation (carbohydrate degradation) in Algoriphagus yeomjeoni.
